Basal transcription factors - Vulpes lagopus (Arctic fox)
KEGG pathway vlg03022
Organism: Vulpes lagopus (Arctic fox) (Eukaryotes > Animals > Mammals > Carnivora)
Derived from the reference map by orthology, which does not show that the pathway is active here.
Class: Genetic Information Processing > Transcription

[Genes]
CDK7 (121497082): cyclin-dependent kinase 7 isoform X1 [K02202; EC 2.7.11.22, 2.7.11.23]
TBPL1 (121484021): TATA box-binding protein-like 1 isoform X1 [K03120]
TBPL2 (121492537): TATA box-binding protein-like 2 [K03120]
TBP (121494792): TATA-box-binding protein [K03120]
GTF2I (121486724): general transcription factor II-I isoform X1 [K03121]
GTF2A1L (121491493): transcription initiation factor TFIIA large subunit [K03122]
GTF2A1 (121493386): transcription initiation factor TFIIA large subunit [K03122]
GTF2A2 (121484568): transcription initiation factor TFIIA small subunit [K03123]
121491815: transcription initiation factor TFIIA small subunit [K03123]
GTF2B (121488134): transcription initiation factor TFIIB [K03124]
TAF1 (121482882): transcription initiation factor TFIID subunit 1 isoform X1 [K03125; EC 2.3.1.48, 2.7.11.1]
121484937: transcription initiation factor TFIID subunit 12-like [K03126]
121493380: transcription initiation factor TFIID subunit 12-like [K03126]
TAF12 (121496496): transcription initiation factor TFIID subunit 12 isoform X1 [K03126]
TAF13 (121486452): transcription initiation factor TFIID subunit 13 [K03127]
TAF2 (121498542): transcription initiation factor TFIID subunit 2 [K03128]
TAF4B (121474052): transcription initiation factor TFIID subunit 4B [K03129]
TAF4 (121478012): transcription initiation factor TFIID subunit 4 [K03129]
TAF5 (121484734): transcription initiation factor TFIID subunit 5 [K03130]
TAF5L (121487283): TAF5-like RNA polymerase II p300/CBP-associated factor-associated factor 65 kDa subunit 5L [K03130]
TAF6 (121479078): LOW QUALITY PROTEIN: transcription initiation factor TFIID subunit 6 [K03131]
TAF6L (121501529): TAF6-like RNA polymerase II p300/CBP-associated factor-associated factor 65 kDa subunit 6L isoform X1 [K03131]
TAF7L (121483331): transcription initiation factor TFIID subunit 7-like [K03132]
TAF7 (121498095): transcription initiation factor TFIID subunit 7 [K03132]
TAF9B (121483283): transcription initiation factor TFIID subunit 9B [K03133]
TAF10 (121475978): transcription initiation factor TFIID subunit 10 [K03134]
TAF11 (121492422): transcription initiation factor TFIID subunit 11 [K03135]
GTF2E1 (121472882): transcription initiation factor TFIIE subunit alpha [K03136]
GTF2E2 (121490002): transcription initiation factor TFIIE subunit beta [K03137]
GTF2F1 (121496077): transcription initiation factor TFIIF subunit alpha [K03138]
GTF2F2 (121477013): transcription initiation factor TFIIF subunit beta [K03139; EC 5.6.2.-]
GTF2H1 (121476262): transcription initiation factor TFIIH subunit 1 [K03141]
121497355: transcription initiation factor TFIIH subunit 2 [K03142]
GTF2H3 (121475464): transcription initiation factor TFIIH subunit 3 [K03143]
GTF2H4 (121487224): transcription initiation factor TFIIH subunit 4 [K03144]
121481358: cyclin H [K06634]
CCNH (121488650): cyclin H [K06634]
MNAT1 (121493148): CDK-activating kinase assembly factor MAT1 [K10842]
ERCC3 (121481971): general transcription and DNA repair factor IIH helicase subunit XPB [K10843; EC 5.6.2.4]
ERCC2 (121485644): general transcription and DNA repair factor IIH helicase subunit XPD isoform X1 [K10844; EC 5.6.2.3]
GTF2H5 (121479782): TFIIH basal transcription factor complex TTD-A subunit [K10845]
TAF8 (121498748): transcription initiation factor TFIID subunit 8 [K14649]
TAF3 (121497141): transcription initiation factor TFIID subunit 3 [K14650]
TAF15 (121473230): TATA-binding protein-associated factor 2N [K14651]
